EMBL GEMs Vibrio sonorensis CAIM 1076: Transport
Organism: Vibrio sonorensis CAIM 1076
74 reactions and 68 genes.
The model file names no subsystems; reactions are grouped by the subsystem or pathway that their identifiers have in BiGG, VMH, KEGG or MetaCyc, so a group may be only a fragment of its pathway.

1. 2  hydroxymethyl phenol transport inout via proton symport
   H+ [extracellular space] + 2 Hydroxymethyl phenol [extracellular space] ⇌ H+ [cytosol] + 2 Hydroxymethyl phenol [cytosol]

2. 2 Phosphoglycolate transport inout via proton symport
   H+ [extracellular space] + 2-Phosphoglycolate [extracellular space] ⇌ 2-Phosphoglycolate [cytosol] + H+ [cytosol]

3. 4-hydroxy-L-threonine transport
   4-Hydroxy-L-threonine [extracellular space] ⇌ 4-Hydroxy-L-threonine [periplasm]
   Genes: WP_070962340.1

4. N-Acetyl-D-glucosamine transport via PEP:Pyr PTS
   Phosphoenolpyruvate [cytosol] + N-Acetyl-D-glucosamine [extracellular space] → N-Acetyl-D-glucosamine 6-phosphate [cytosol] + Pyruvate [cytosol]
   Genes: WP_070962613.1 and WP_070969969.1 and WP_070972305.1

5. Adenosine transport in via proton symport
   Adenosine [extracellular space] + H+ [extracellular space] → Adenosine [cytosol] + H+ [cytosol]
   Genes: WP_070965964.1

6. L-arabinose transport via proton symport
   L-Arabinose [extracellular space] + H+ [extracellular space] ⇌ L-Arabinose [cytosol] + H+ [cytosol]

7. L aspartate reversible transport via proton symport
   L-Aspartate [extracellular space] + H+ [extracellular space] ⇌ L-Aspartate [cytosol] + H+ [cytosol]
   Genes: WP_070968999.1

8. Cadmium transport out via ABC system, EC 3.6.3.46
   ATP [cytosol] + Cadmium [cytosol] + H2O [cytosol] → ADP [cytosol] + H+ [cytosol] + Phosphate [cytosol] + Cadmium [extracellular space]

9. Cellobiose transport via PEP:Pyr PTS
   Phosphoenolpyruvate [cytosol] + Cellobiose [extracellular space] → Pyruvate [periplasm] + 6pgg c [cytosol]
   Genes: WP_070963297.1

10. Choline sulfate transport in via ABC system
   ATP [cytosol] + H2O [cytosol] + Choline sulfate [extracellular space] → ADP [cytosol] + H+ [cytosol] + Phosphate [cytosol] + Choline sulfate [cytosol]

11. Cobalt transport via ABC system
   ATP [cytosol] + H2O [cytosol] + Co2+ [extracellular space] → ADP [cytosol] + Co2+ [cytosol] + H+ [cytosol] + Phosphate [cytosol]
   Genes: WP_070969151.1 and WP_070969154.1

12. COAt
   CoA [extracellular space] ⇌ CoA [cytosol]

13. L-carnitine transport via ABC system
   ATP [cytosol] + H2O [cytosol] + L-Carnitine [extracellular space] → ADP [cytosol] + L-Carnitine [cytosol] + H+ [cytosol] + Phosphate [cytosol]

14. Copper transport via ABC system, EC 3.6.3.4
   ATP [cytosol] + H2O [cytosol] + Cu2+ [extracellular space] → ADP [cytosol] + Cu2+ [cytosol] + H+ [cytosol] + Phosphate [cytosol]

15. Cytidine transport in via proton symport
   Cytidine [extracellular space] + H+ [extracellular space] → Cytidine [cytosol] + H+ [cytosol]
   Genes: WP_070965964.1

16. D-alanine transport via proton symport
   D-Alanine [extracellular space] + H+ [extracellular space] ⇌ D-Alanine [cytosol] + H+ [cytosol]
   Genes: WP_070962553.1 or WP_070962621.1

17. Dodecanoate transport via proton symport
   Dodecanoate (n-C12:0) [periplasm] + H+ [periplasm] → Dodecanoate (n-C12:0) [cytosol] + H+ [cytosol]

18. Iron (II) transport via ABC system
   ATP [cytosol] + H2O [cytosol] + Fe2+ [extracellular space] → ADP [cytosol] + Fe2+ [cytosol] + H+ [cytosol] + Phosphate [cytosol]
   Genes: WP_070963912.1 or WP_070971065.1

19. Iron (III) transport via ABC system, EC 3.6.3.30
   ATP [cytosol] + H2O [cytosol] + Fe3+ [extracellular space] → ADP [cytosol] + Fe3+ [cytosol] + H+ [cytosol] + Phosphate [cytosol]
   Genes: WP_070963912.1 or (WP_070963268.1 and WP_070963270.1 and WP_070963272.1)

20. D-fructose transport via PEP:Pyr PTS
   Phosphoenolpyruvate [cytosol] + D-Fructose [extracellular space] → D-Fructose 1-phosphate [cytosol] + Pyruvate [cytosol]
   Genes: WP_070970497.1 or (WP_070966468.1 and WP_070972305.1) or (WP_070969969.1 and WP_070970497.1 and WP_070972305.1) or (WP_070966463.1 and WP_070966468.1 and WP_070968646.1 and WP_070968650.1)

21. Fumarate reversible transport via symport
   Fumarate [extracellular space] + H+ [extracellular space] ⇌ Fumarate [cytosol] + H+ [cytosol]
   Genes: WP_070962593.1

22. Glucose-6-phosphate transport via phosphate antiport
   2 Phosphate [cytosol] + D-Glucose 6-phosphate [extracellular space] → D-Glucose 6-phosphate [cytosol] + 2 Phosphate [extracellular space]
   Genes: WP_070971803.1

23. D-glucosamine transport via PEP:Pyr PTS
   Phosphoenolpyruvate [cytosol] + D-Glucosamine [extracellular space] → D-Glucosamine 6-phosphate [cytosol] + Pyruvate [cytosol]
   Genes: WP_070962613.1 and WP_070969969.1 and WP_070972305.1

24. D-gluconate transport via proton symport, reversible
   D-Gluconate [extracellular space] + H+ [extracellular space] ⇌ D-Gluconate [cytosol] + H+ [cytosol]

25. D-glucose transport via PEP:Pyr PTS
   Phosphoenolpyruvate [cytosol] + D-Glucose [extracellular space] → D-Glucose 6-phosphate [cytosol] + Pyruvate [cytosol]
   Genes: WP_070969969.1 and WP_070972305.1 and WP_084659708.1

26. L glutamate transport via proton symport  reversible
   L-Glutamate [extracellular space] + H+ [extracellular space] ⇌ L-Glutamate [cytosol] + H+ [cytosol]
   Genes: WP_070968999.1

27. Na+/glutamate symport
   L-Glutamate [extracellular space] + Sodium [extracellular space] → L-Glutamate [cytosol] + Sodium [cytosol]
   Genes: WP_070967829.1 or WP_070968999.1

28. Glycine transport via ABC system
   ATP [cytosol] + H2O [cytosol] + Glycine [periplasm] → ADP [cytosol] + Glycine [cytosol] + H+ [cytosol] + Phosphate [cytosol]
   Genes: WP_070963370.1 and WP_070963372.1 and WP_070963375.1 and WP_084659613.1

29. Glycine betaine transport via proton symport, reversible
   Glycine betaine [extracellular space] + H+ [extracellular space] ⇌ Glycine betaine [cytosol] + H+ [cytosol]

30. Hexadecanoate transport via proton symport
   H+ [extracellular space] + Hexadecanoate (n-C16:0) [extracellular space] → H+ [cytosol] + Hexadecanoate (n-C16:0) [cytosol]
   Genes: WP_070963763.1

31. Hexadecanoate transport via proton symport
   H+ [periplasm] + Hexadecanoate (n-C16:0) [periplasm] → H+ [cytosol] + Hexadecanoate (n-C16:0) [cytosol]
   Genes: WP_070963763.1

32. Mercury transport
   Hg2+ [extracellular space] ⇌ Hg2+ [cytosol]

33. Hydroquinone transport inout via proton symport
   H+ [extracellular space] + Hydroquinone [extracellular space] ⇌ H+ [cytosol] + Hydroquinone [cytosol]

34. Indoleacetaldehyde transport  extracellular
   Indole 3 acetaldehyde [cytosol] ⇌ Indole 3 acetaldehyde [extracellular space]

35. L isoleucine reversible transport via proton symport
   H+ [extracellular space] + L-Isoleucine [extracellular space] ⇌ H+ [cytosol] + L-Isoleucine [cytosol]
   Genes: WP_070972325.1

36. Potassium transport via uniport (facilitated diffusion)
   Potassium [extracellular space] → Potassium [cytosol]
   Genes: WP_070963121.1

37. L leucine reversible transport via proton symport
   H+ [extracellular space] + L-Leucine [extracellular space] ⇌ H+ [cytosol] + L-Leucine [cytosol]
   Genes: WP_070972325.1

38. L-leucine transport in via sodium symport
   L-Leucine [periplasm] + Sodium [periplasm] ⇌ L-Leucine [cytosol] + Sodium [cytosol]
   Genes: WP_070972325.1

39. L lysine transport out via proton antiport reversible
   L-Lysine [cytosol] + H+ [extracellular space] → H+ [cytosol] + L-Lysine [extracellular space]
   Genes: WP_070964423.1

40. Malate HNa lactate antiporter
   L-Lactate [cytosol] + Sodium [cytosol] + 2 H+ [extracellular space] + L-Malate [extracellular space] → 2 H+ [cytosol] + L-Malate [cytosol] + L-Lactate [extracellular space] + Sodium [extracellular space]
   Genes: WP_070963039.1

41. L malate reversible transport via proton symport
   H+ [extracellular space] + L-Malate [extracellular space] ⇌ H+ [cytosol] + L-Malate [cytosol]
   Genes: WP_070962593.1

42. MAN1P transport inout via proton symport
   H+ [extracellular space] + D-Mannose 1-phosphate [extracellular space] ⇌ H+ [cytosol] + D-Mannose 1-phosphate [cytosol]

43. D-mannose transport via PEP:Pyr PTS
   Phosphoenolpyruvate [cytosol] + D-Mannose [extracellular space] → D-Mannose 6-phosphate [cytosol] + Pyruvate [cytosol]
   Genes: WP_070970497.1 or (WP_070969969.1 and WP_070970497.1 and WP_070972305.1)

44. Melibiose transport via ABC system (import)
   ATP [cytosol] + H2O [cytosol] + Melibiose [extracellular space] → ADP [cytosol] + H+ [cytosol] + Melibiose [cytosol] + Phosphate [cytosol]

45. L-methionine transport via ABC system
   ATP [cytosol] + H2O [cytosol] + L-Methionine [extracellular space] → ADP [cytosol] + H+ [cytosol] + L-Methionine [cytosol] + Phosphate [cytosol]
   Genes: WP_070968555.1 and WP_070968559.1 and WP_070968562.1

46. Magnesium transport in/out via permease (no H+)
   Magnesium [extracellular space] → Magnesium [cytosol]
   Genes: WP_070969966.1

47. Sodium proton antiporter (H:NA is 2)
   Sodium [cytosol] + 2 H+ [extracellular space] → 2 H+ [cytosol] + Sodium [extracellular space]
   Genes: WP_070967201.1

48. Ammonia ireversible transport (periplasm)
   H+ [periplasm] + Ammonium [periplasm] → H+ [cytosol] + Ammonium [cytosol]
   Genes: WP_070962315.1

49. Nickel transport via ABC system, EC 3.6.3.24
   ATP [cytosol] + H2O [cytosol] + Nickel [extracellular space] → ADP [cytosol] + H+ [cytosol] + Nickel [cytosol] + Phosphate [cytosol]

50. O-antigen unit (O5) translocase
   H+ [periplasm] + Undecaprenyl diphosphate galactose-rhamnose-mannose-abequose-acetyl [cytosol] → H+ [cytosol] + Undecaprenyl diphosphate galactose-rhamnose-mannose-abequose-acetyl [periplasm]

51. O-antigen unit (O5) translocase
   Undecaprenyl diphosphate galactose-rhamnose-mannose-abequose-acetyl [periplasm] → Undecaprenyl diphosphate galactose-rhamnose-mannose-abequose-acetyl [extracellular space]

52. Octadecanoate transport via proton symport
   H+ [extracellular space] + Octadecanoate (n-C18:0) [extracellular space] → H+ [cytosol] + Octadecanoate (n-C18:0) [cytosol]
   Genes: WP_070963763.1

53. Octadecanoate transport via proton symport
   H+ [periplasm] + Octadecanoate (n-C18:0) [periplasm] → H+ [cytosol] + Octadecanoate (n-C18:0) [cytosol]
   Genes: WP_070963582.1

54. Octadecenoate transport via proton symport
   H+ [periplasm] + Octadecenoate (n-C18:1) [periplasm] → H+ [cytosol] + Octadecenoate (n-C18:1) [cytosol]
   Genes: WP_070963582.1

55. Phosphate transport via ABC system, EC 3.6.3.27
   ATP [cytosol] + H2O [cytosol] + Phosphate [extracellular space] → ADP [cytosol] + H+ [cytosol] + 2 Phosphate [cytosol]
   Genes: WP_070969296.1 or (WP_070969285.1 and WP_070969289.1 and WP_070969293.1 and WP_070969296.1)

56. Phosphate transport in/out via three Na+ symporter
   3 Sodium [extracellular space] + Phosphate [extracellular space] → 3 Sodium [cytosol] + Phosphate [cytosol]
   Genes: WP_070972428.1

57. L-proline transport via ABC system
   ATP [cytosol] + H2O [cytosol] + L-Proline [extracellular space] → ADP [cytosol] + H+ [cytosol] + Phosphate [cytosol] + L-Proline [cytosol]
   Genes: WP_070963981.1 and WP_070963983.1 and WP_070969985.1

58. Putrescine transport via ABC system, EC 3.6.3.31
   ATP [cytosol] + H2O [cytosol] + Putrescine [extracellular space] → ADP [cytosol] + H+ [cytosol] + Phosphate [cytosol] + Putrescine [cytosol]
   Genes: WP_070971521.1 and WP_070971524.1 and WP_070971527.1 and WP_070971533.1

59. QUINtex
   Quinate [extracellular space] ⇌ Quinate [periplasm]

60. D-ribose transport via ABC system, EC 3.6.3.17
   ATP [cytosol] + H2O [cytosol] + D-Ribose [extracellular space] → ADP [cytosol] + H+ [cytosol] + Phosphate [cytosol] + D-Ribose [cytosol]
   Genes: WP_070971780.1 and WP_070971783.1 and WP_070971786.1 and WP_070971789.1

61. L serine reversible transport via proton symport
   H+ [extracellular space] + L-Serine [extracellular space] ⇌ H+ [cytosol] + L-Serine [cytosol]
   Genes: WP_070965326.1

62. Spermidine transport via ABC system, EC 3.6.3.31
   ATP [cytosol] + H2O [cytosol] + Spermidine [extracellular space] → ADP [cytosol] + H+ [cytosol] + Phosphate [cytosol] + Spermidine [cytosol]
   Genes: WP_070971521.1 and WP_070971524.1 and WP_070971527.1 and WP_070971533.1

63. Sulfur diffusion
   Sulfur [extracellular space] ⇌ Sulfur [cytosol]
   Genes: none (spontaneous)

64. Succinate efflux via proton symport
   H+ [cytosol] + Succinate [cytosol] → H+ [extracellular space] + Succinate [extracellular space]
   Genes: WP_070966314.1

65. Sucrose transport via PEP:Pyr PTS
   Phosphoenolpyruvate [cytosol] + Sucrose [extracellular space] → Pyruvate [cytosol] + Sucrose 6-phosphate [cytosol]
   Genes: WP_070963163.1 and WP_070969969.1 and WP_070972305.1

66. Sulfate transport via ABC system, EC 3.6.3.25
   ATP [cytosol] + H2O [cytosol] + Sulfate [extracellular space] → ADP [cytosol] + H+ [cytosol] + Phosphate [cytosol] + Sulfate [cytosol]
   Genes: WP_070963275.1 and WP_070963277.1 and WP_070963279.1 and WP_070963280.1

67. Thymidine transport in via proton symport
   H+ [extracellular space] + Thymidine [extracellular space] → H+ [cytosol] + Thymidine [cytosol]
   Genes: WP_070965964.1

68. Trehalose transport via PEP:Pyr PTS, EC 2.7.1.69
   Phosphoenolpyruvate [cytosol] + Trehalose [extracellular space] → Pyruvate [cytosol] + Alpha,alpha'-Trehalose 6-phosphate [cytosol]
   Genes: WP_070968568.1 and WP_070968643.1 and WP_070968646.1 and WP_070968650.1

69. Thiosulfate transport via ABC system, EC 3.6.3.25
   ATP [cytosol] + H2O [cytosol] + Thiosulfate [extracellular space] → ADP [cytosol] + H+ [cytosol] + Phosphate [cytosol] + Thiosulfate [cytosol]
   Genes: WP_070963275.1 and WP_070963277.1 and WP_070963279.1 and WP_070963280.1

70. Tetradecanoate transport via proton symport
   H+ [extracellular space] + Tetradecanoate (n-C14:0) [extracellular space] → H+ [cytosol] + Tetradecanoate (n-C14:0) [cytosol]
   Genes: WP_070963763.1

71. Uracil transport in via proton symport
   H+ [extracellular space] + Uracil [extracellular space] → H+ [cytosol] + Uracil [cytosol]
   Genes: WP_070967157.1

72. L valine reversible transport via proton symport
   H+ [extracellular space] + L-Valine [extracellular space] ⇌ H+ [cytosol] + L-Valine [cytosol]
   Genes: WP_070972325.1

73. Formate transport in via proton symport
   Formate [extracellular space] + H+ [extracellular space] → Formate [cytosol] + H+ [cytosol]
   Genes: WP_070966337.1

74. Formate transport via diffusion
   Formate [cytosol] → Formate [extracellular space]
   Genes: WP_070966337.1

Genes: WP_070962340.1, WP_070962613.1, WP_070969969.1, WP_070972305.1, WP_070965964.1, WP_070968999.1, WP_070963297.1, WP_070969151.1, WP_070969154.1, WP_070962553.1, WP_070962621.1, WP_070963912.1, WP_070971065.1, WP_070963268.1, WP_070963270.1, WP_070963272.1, WP_070966337.1, WP_070970497.1, WP_070966468.1, WP_070966463.1, WP_070968646.1, WP_070968650.1, WP_070962593.1, WP_070971803.1, WP_084659708.1, WP_070967829.1, WP_070963370.1, WP_070963372.1, WP_070963375.1, WP_084659613.1, WP_070963763.1, WP_070972325.1, WP_070963121.1, WP_070964423.1, WP_070963039.1, WP_070968555.1, WP_070968559.1, WP_070968562.1, WP_070969966.1, WP_070967201.1, WP_070962315.1, WP_070963582.1, WP_070969296.1, WP_070969285.1, WP_070969289.1, WP_070969293.1, WP_070972428.1, WP_070963981.1, WP_070963983.1, WP_070969985.1, WP_070971521.1, WP_070971524.1, WP_070971527.1, WP_070971533.1, WP_070971780.1, WP_070971783.1, WP_070971786.1, WP_070971789.1, WP_070965326.1, WP_070966314.1, WP_070963163.1, WP_070963275.1, WP_070963277.1, WP_070963279.1, WP_070963280.1, WP_070968568.1, WP_070968643.1, WP_070967157.1